Phenylalanine metabolism - Enterococcus gilvus
KEGG pathway egv00360
Organism: Enterococcus gilvus (Prokaryotes > Bacteria > Bacilli > Enterococcus)
Genes are placed on KEGG's reference pathway by orthology. The organism may not use every step.
Class: Metabolism > Amino acid metabolism

Reactions
Phenylpyruvate <=> L-Phenylalanine. L-Phenylalanine + 2-Oxoglutarate <=> Phenylpyruvate + L-Glutamate (R00694, EC 2.6.1.9). Catalysed by histidinol-phosphate aminotransferase: EGCR1_01975.
D-Phenylalanine <=> Phenylpyruvate. D-Phenylalanine + 2-Oxoglutarate <=> Phenylpyruvate + D-Glutamate (R01582, EC 2.6.1.21). Catalysed by D-alanine transaminase: dat (EGCR1_02425).
2-Phenylacetamide => Phenylacetic acid. 2-Phenylacetamide + H2O <=> Phenylacetic acid + Ammonia (R02540, EC 3.5.1.4). Catalysed by amidase: EGCR1_03455.
Phenylethyl alcohol <=> Phenylacetaldehyde. Phenylethyl alcohol + NAD+ <=> Phenylacetaldehyde + NADH + H+ (R02611, EC 1.1.1.90). Catalysed by aryl-alcohol dehydrogenase: EGCR1_14580.
